EMBL GEMs Bacillus dakarensis Marseille P3515: Transport, extracellular
Organism: Bacillus dakarensis Marseille P3515
43 reactions and 39 genes.
The model file names no subsystems; reactions are grouped by the subsystem or pathway that their identifiers have in BiGG, VMH, KEGG or MetaCyc, so a group may be only a fragment of its pathway.

- 4-Aminobutanoate [extracellular space] + H+ [extracellular space] <-> 4-Aminobutanoate [cytosol] + H+ [cytosol]. 4 aminobutyrate reversible transport in via proton symport, encoded by WP_077213615.1.
- Acetoacetate [extracellular space] + H+ [extracellular space] <-> Acetoacetate [cytosol] + H+ [cytosol]. Acetoacetate transport via proton symport, encoded by WP_077211951.1.
- Acetaldehyde [extracellular space] <-> Acetaldehyde [cytosol]. Acetaldehyde reversible transport, spontaneous (no gene).
- 2-Oxoglutarate [extracellular space] + H+ [extracellular space] <-> 2-Oxoglutarate [cytosol] + H+ [cytosol]. 2 oxoglutarate reversible transport via symport, encoded by WP_084783350.1.
- L-Alanine [extracellular space] + H+ [extracellular space] <-> L-Alanine [cytosol] + H+ [cytosol]. L alanine reversible transport via proton symport, encoded by WP_077210880.1 or WP_077212025.1 or WP_077213104.1 or WP_084783279.1.
- L-Alanine [extracellular space] + Sodium [extracellular space] -> L-Alanine [cytosol] + Sodium [cytosol]. Alanine-Sodium symporter, encoded by WP_077210880.1.
- D Arabinose [extracellular space] <-> D Arabinose [cytosol]. D arabinose reversible transport, no gene assigned.
- L-Arginine [extracellular space] + H+ [extracellular space] -> L-Arginine [cytosol] + H+ [cytosol]. L arganine reversible transport via proton symport, encoded by WP_077213615.1.
- Butyrate (n-C4:0) [extracellular space] + H+ [extracellular space] <-> Butyrate (n-C4:0) [cytosol] + H+ [cytosol]. Butyrate transport via proton symport, reversible, encoded by WP_077211951.1.
- Benzoate [extracellular space] <-> Benzoate [cytosol]. Benzoate transport (diffusion), spontaneous (no gene).
- 1,5-Diaminopentane [cytosol] + H+ [extracellular space] + L-Lysine [extracellular space] -> H+ [cytosol] + L-Lysine [cytosol] + 1,5-Diaminopentane [extracellular space]. Lysine/Cadaverine antiporter, no gene assigned.
- CO2 [extracellular space] <-> CO2 [cytosol]. CO2 transporter via diffusion, spontaneous (no gene).
- Gamma-butyrobetaine [cytosol] + L-Carnitine [extracellular space] -> L-Carnitine [cytosol] + Gamma-butyrobetaine [extracellular space]. Carnitine/butyrobetaine antiporter, no gene assigned.
- Deoxycytidine [extracellular space] + H+ [extracellular space] -> Deoxycytidine [cytosol] + H+ [cytosol]. Deoxycytidine transport in via proton symport, encoded by WP_077212027.1.
- H+ [extracellular space] + D-Lactate [extracellular space] <-> H+ [cytosol] + D-Lactate [cytosol]. D lactate transport via proton symport, encoded by WP_077214368.1.
- ATP [cytosol] + H2O [cytosol] + Deoxyribose [extracellular space] -> ADP [cytosol] + H+ [cytosol] + Phosphate [cytosol] + Deoxyribose [cytosol]. Deoxyribose transport via ABC system, encoded by WP_077212912.1 and WP_077212914.1 and WP_077212916.1 and WP_077212918.1.
- Ethanolamine [extracellular space] <-> Ethanolamine [cytosol]. Ethanolamine transport via diffusion  extracellular, no gene assigned.
- Glycolate [extracellular space] + H+ [extracellular space] <-> Glycolate [cytosol] + H+ [cytosol]. Glycolate transport via proton symport, reversible, encoded by WP_077211305.1.
- Glycerol [cytosol] <-> Glycerol [extracellular space]. Glycerol transport via channel, encoded by WP_077213623.1.
- Glycine [extracellular space] + H+ [extracellular space] <-> Glycine [cytosol] + H+ [cytosol]. Glycine reversible transport via proton symport, encoded by WP_077210880.1 or WP_077212025.1.
- Guanine [extracellular space] + H+ [extracellular space] -> Guanine [cytosol] + H+ [cytosol]. Guanine reversible transport via proton symport, encoded by WP_077210691.1 or WP_077211053.1.
- H2O [extracellular space] <-> H2O [cytosol]. H2O transport via diffusion, spontaneous (no gene).
- Hydrogen sulfide [extracellular space] <-> Hydrogen sulfide [cytosol]. H2St, spontaneous (no gene).
- H+ [extracellular space] + Hypoxanthine [extracellular space] -> H+ [cytosol] + Hypoxanthine [cytosol]. Hypoxanthine reversible transport via proton symport, encoded by WP_077210691.1 or WP_077211053.1.
- H+ [extracellular space] + Potassium [extracellular space] -> H+ [cytosol] + Potassium [cytosol]. Potassium reversible transport  via proton symport, encoded by WP_077211364.1 or WP_077212226.1 or (WP_077211364.1 and WP_077212697.1).
- H+ [extracellular space] + Lactose [extracellular space] <-> H+ [cytosol] + Lactose [cytosol]. Lactose transport via proton symport, encoded by WP_077213350.1.
- H+ [extracellular space] + L-Lactate [extracellular space] <-> H+ [cytosol] + L-Lactate [cytosol]. L lactate reversible transport via proton symport, encoded by WP_077211305.1.
- H+ [extracellular space] + Melibiose [extracellular space] -> H+ [cytosol] + Melibiose [cytosol]. Melibiose transport in via symport, no gene assigned.
- Sodium [cytosol] + H+ [extracellular space] -> H+ [cytosol] + Sodium [extracellular space]. Sodium proton antiporter  HNA is 11, encoded by WP_077210579.1 or WP_077211207.1 or WP_077211295.1 or WP_077214447.1 or WP_077214448.1 or WP_077214449.1 or WP_077214450.1 or WP_077214451.1 or WP_077214452.1 or WP_077214453.1 or WP_077214485.1.
- 2 Sodium [cytosol] + 3 H+ [extracellular space] -> 3 H+ [cytosol] + 2 Sodium [extracellular space]. Sodium proton antiporter (H:NA is 1.5), encoded by WP_077214459.1.
- Ammonium [extracellular space] <-> Ammonium [cytosol]. Ammonia reversible transport, encoded by WP_077211281.1 (can also be spontaneous).
- Nitric oxide [extracellular space] <-> Nitric oxide [cytosol]. NO transport (diffusion), no gene assigned.
- O2 [extracellular space] <-> O2 [cytosol]. O2 transport  diffusion, spontaneous (no gene).
- H+ [extracellular space] + Phosphate [extracellular space] <-> H+ [cytosol] + Phosphate [cytosol]. Phosphate reversible transport via symport, encoded by WP_077214193.1.
- Sodium [extracellular space] + (R)-Pantothenate [extracellular space] <-> Sodium [cytosol] + (R)-Pantothenate [cytosol]. Pantothenate sodium symporter, encoded by WP_077210867.1.
- H+ [extracellular space] + L-Proline [extracellular space] <-> H+ [cytosol] + L-Proline [cytosol]. L proline reversible transport via proton symport, encoded by WP_077210713.1 or WP_077213615.1.
- Sodium [extracellular space] + L-Proline [extracellular space] -> Sodium [cytosol] + L-Proline [cytosol]. Na+/Proline-L symporter, encoded by WP_077210713.1.
- Pyridoxine [extracellular space] <-> Pyridoxine [cytosol]. Pyridoxine transport via diffusion, no gene assigned.
- Sodium [extracellular space] + L-Serine [extracellular space] -> Sodium [cytosol] + L-Serine [cytosol]. L-serine via sodium symport, encoded by WP_077212902.1.
- Spermidine [cytosol] + H+ [extracellular space] -> H+ [cytosol] + Spermidine [extracellular space]. Spermidine transport out via proton antiport, encoded by WP_077212262.1.
- H+ [extracellular space] + Succinate [extracellular space] <-> H+ [cytosol] + Succinate [cytosol]. Succinate transport via proton symport, encoded by WP_084783350.1.
- Sodium [extracellular space] + L-Threonine [extracellular space] -> Sodium [cytosol] + L-Threonine [cytosol]. L-threonine  via sodium symport, encoded by WP_077212902.1.
- H+ [extracellular space] + Uridine [extracellular space] -> H+ [cytosol] + Uridine [cytosol]. Uridine transport in via proton symport, encoded by WP_077212027.1.

Genes: WP_077213615.1, WP_077211951.1, WP_084783350.1, WP_077210880.1, WP_077212025.1, WP_077213104.1, WP_084783279.1, WP_077212027.1, WP_077214368.1, WP_077212912.1, WP_077212914.1, WP_077212916.1, WP_077212918.1, WP_077211305.1, WP_077213623.1, WP_077210691.1, WP_077211053.1, WP_077211364.1, WP_077212226.1, WP_077212697.1, WP_077213350.1, WP_077210579.1, WP_077211207.1, WP_077211295.1, WP_077214447.1, WP_077214448.1, WP_077214449.1, WP_077214450.1, WP_077214451.1, WP_077214452.1, WP_077214453.1, WP_077214485.1, WP_077214459.1, WP_077211281.1, WP_077214193.1, WP_077210867.1, WP_077210713.1, WP_077212902.1, WP_077212262.1